LOC104097498 targets
Nicotiana tomentosiformis, PlantRegMap

Genes with the motif in their promoter (1854):
LOC104084451, LOC104084453, LOC104084511, LOC104084523, LOC104084542, LOC104084561, LOC104084568, LOC104084590, LOC104084616, LOC104084626, LOC104084643, LOC104084698, LOC104084699, LOC104084707, LOC104084765, LOC104084784, LOC104084788, LOC104084791, LOC104084798, LOC104084802, LOC104084818, LOC104084819, LOC104084820, LOC104084848, LOC104084849,
LOC104084855, LOC104084984, LOC104085043, LOC104085045, LOC104085068, LOC104085071, LOC104085120, LOC104085129, LOC104085180, LOC104085206, LOC104085301, LOC104085310, LOC104085311, LOC104085320, LOC104085395, LOC104085404, LOC104085440, LOC104085442, LOC104085461, LOC104085481, LOC104085485, LOC104085518, LOC104085574, LOC104085581, LOC104085594,
LOC104085612, LOC104085643, LOC104085648, LOC104085652, LOC104085685, LOC104085691, LOC104085703, LOC104085742, LOC104085743, LOC104085755, LOC104085794, LOC104085797, LOC104085800, LOC104085806, LOC104085813, LOC104085827, LOC104085833, LOC104085835, LOC104085886, LOC104085895, LOC104085904, LOC104085953, LOC104085954, LOC104085966, LOC104085990,
LOC104086007, LOC104086047, LOC104086053, LOC104086077, LOC104086098, LOC104086115, LOC104086132, LOC104086142, LOC104086146, LOC104086212, LOC104086232, LOC104086267, LOC104086274, LOC104086286, LOC104086313, LOC104086348, LOC104086349, LOC104086364, LOC104086373, LOC104086387, LOC104086391, LOC104086392, LOC104086412, LOC104086431, LOC104086442,
LOC104086449, LOC104086465, LOC104086466, LOC104086506, LOC104086557, LOC104086577, LOC104086589, LOC104086604, LOC104086625, LOC104086636, LOC104086641, LOC104086662, LOC104086674, LOC104086678, LOC104086679, LOC104086699, LOC104086700, LOC104086703, LOC104086744, LOC104086784, LOC104086838, LOC104086841, LOC104086843, LOC104086937, LOC104086983,
LOC104086993, LOC104087003, LOC104087025, LOC104087043, LOC104087045, LOC104087065, LOC104087080, LOC104087108, LOC104087124, LOC104087132, LOC104087137, LOC104087168, LOC104087233, LOC104087241, LOC104087258, LOC104087275, LOC104087283, LOC104087284, LOC104087334, LOC104087336, LOC104087340, LOC104087343, LOC104087385, LOC104087393, LOC104087440,
LOC104087453, LOC104087461, LOC104087464, LOC104087473, LOC104087480, LOC104087490, LOC104087495, LOC104087526, LOC104087529, LOC104087543, LOC104087589, LOC104087618, LOC104087681, LOC104087682, LOC104087689, LOC104087703, LOC104087715, LOC104087778, LOC104087824, LOC104087825, LOC104087827, LOC104087840, LOC104087861, LOC104087872, LOC104087890,
LOC104087898, LOC104087924, LOC104087927, LOC104087983, LOC104087989, LOC104088005, LOC104088089, LOC104088133, LOC104088134, LOC104088152, LOC104088157, LOC104088182, LOC104088188, LOC104088198, LOC104088260, LOC104088303, LOC104088315, LOC104088365, LOC104088395, LOC104088405, LOC104088410, LOC104088416, LOC104088429, LOC104088449, LOC104088469,
LOC104088505, LOC104088539, LOC104088545, LOC104088550, LOC104088599, LOC104088633, LOC104088638, LOC104088681, LOC104088683, LOC104088687, LOC104088710, LOC104088715, LOC104088723, LOC104088733, LOC104088735, LOC104088786, LOC104088789, LOC104088812, LOC104088825, LOC104088846, LOC104088860, LOC104088869, LOC104088895, LOC104088900, LOC104088963,
LOC104089028, LOC104089030, LOC104089032, LOC104089036, LOC104089056, LOC104089072, LOC104089090, LOC104089094, LOC104089095, LOC104089109, LOC104089117, LOC104089141, LOC104089164, LOC104089185, LOC104089207, LOC104089214, LOC104089225, LOC104089237, LOC104089240, LOC104089270, LOC104089291, LOC104089317, LOC104089337, LOC104089376, LOC104089381,
LOC104089409, LOC104089426, LOC104089429, LOC104089451, LOC104089468, LOC104089476, LOC104089501, LOC104089504, LOC104089519, LOC104089525, LOC104089565, LOC104089578, LOC104089602, LOC104089607, LOC104089610, LOC104089631, LOC104089650, LOC104089654, LOC104089681, LOC104089746, LOC104089759, LOC104089789, LOC104089806, LOC104089812, LOC104089838,
LOC104089868, LOC104089899, LOC104089909, LOC104089921, LOC104089931, LOC104089940, LOC104089968, LOC104089999, LOC104090013, LOC104090043, LOC104090047, LOC104090060, LOC104090074, LOC104090078, LOC104090083, LOC104090111, LOC104090121, LOC104090149, LOC104090159, LOC104090171, LOC104090194, LOC104090271, LOC104090272, LOC104090292, LOC104090296,
LOC104090314, LOC104090320, LOC104090347, LOC104090348, LOC104090364, LOC104090434, LOC104090496, LOC104090506, LOC104090525, LOC104090538, LOC104090555, LOC104090609, LOC104090630, LOC104090639, LOC104090699, LOC104090707, LOC104090756, LOC104090759, LOC104090782, LOC104090808, LOC104090816, LOC104090827, LOC104090843, LOC104090880, LOC104090900,
LOC104090904, LOC104090914, LOC104090918, LOC104090923, LOC104090931, LOC104090955, LOC104090964, LOC104090978, LOC104090989, LOC104090993, LOC104091007, LOC104091010, LOC104091038, LOC104091054, LOC104091091, LOC104091097, LOC104091114, LOC104091132, LOC104091146, LOC104091164, LOC104091189, LOC104091201, LOC104091203, LOC104091227, LOC104091245,
LOC104091253, LOC104091292, LOC104091297, LOC104091308, LOC104091347, LOC104091362, LOC104091369, LOC104091380, LOC104091393, LOC104091491, LOC104091506, LOC104091552, LOC104091589, LOC104091592, LOC104091610, LOC104091620, LOC104091622, LOC104091645, LOC104091651, LOC104091653, LOC104091676, LOC104091679, LOC104091696, LOC104091697, LOC104091721,
LOC104091768, LOC104091776, LOC104091800, LOC104091804, LOC104091811, LOC104091820, LOC104091826, LOC104091840, LOC104091877, LOC104091879, LOC104091910, LOC104091927, LOC104091933, LOC104091982, LOC104091987, LOC104092021, LOC104092042, LOC104092043, LOC104092072, LOC104092094, LOC104092096, LOC104092112, LOC104092114, LOC104092116, LOC104092127,
LOC104092137, LOC104092142, LOC104092176, LOC104092190, LOC104092195, LOC104092196, LOC104092207, LOC104092236, LOC104092266, LOC104092292, LOC104092304, LOC104092320, LOC104092321, LOC104092394, LOC104092395, LOC104092401, LOC104092417, LOC104092453, LOC104092462, LOC104092570, LOC104092699, LOC104092713, LOC104092715, LOC104092725, LOC104092904,
LOC104092924, LOC104092937, LOC104092941, LOC104092953, LOC104092960, LOC104093006, LOC104093019, LOC104093028, LOC104093097, LOC104093102, LOC104093107, LOC104093108, LOC104093111, LOC104093123, LOC104093149, LOC104093158, LOC104093188, LOC104093207, LOC104093213, LOC104093219, LOC104093240, LOC104093309, LOC104093385, LOC104093397, LOC104093400,
LOC104093405, LOC104093418, LOC104093435, LOC104093461, LOC104093544, LOC104093568, LOC104093701, LOC104093733, LOC104093734, LOC104093751, LOC104093756, LOC104093768, LOC104093808, LOC104093834, LOC104093859, LOC104093865, LOC104093867, LOC104093889, LOC104093909, LOC104093943, LOC104093997, LOC104094029, LOC104094031, LOC104094047, LOC104094075,
LOC104094086, LOC104094097, LOC104094117, LOC104094124, LOC104094146, LOC104094164, LOC104094181, LOC104094207, LOC104094212, LOC104094223, LOC104094234, LOC104094241, LOC104094273, LOC104094295, LOC104094308, LOC104094309, LOC104094317, LOC104094332, LOC104094340, LOC104094367, LOC104094382, LOC104094422, LOC104094473, LOC104094476, LOC104094507,
LOC104094555, LOC104094581, LOC104094588, LOC104094630, LOC104094635, LOC104094674, LOC104094681, LOC104094691, LOC104094703, LOC104094752, LOC104094788, LOC104094834, LOC104094857, LOC104094863, LOC104094866, LOC104094879, LOC104094920, LOC104094923, LOC104094978, LOC104095036, LOC104095112, LOC104095115, LOC104095130, LOC104095132, LOC104095133,
LOC104095137, LOC104095148, LOC104095168, LOC104095201, LOC104095205, LOC104095256, LOC104095259, LOC104095299, LOC104095320, LOC104095359, LOC104095375, LOC104095380, LOC104095406, LOC104095421, LOC104095433, LOC104095444, LOC104095458, LOC104095473, LOC104095482, LOC104095503, LOC104095509, LOC104095518, LOC104095547, LOC104095561, LOC104095572,
LOC104095633, LOC104095648, LOC104095665, LOC104095679, LOC104095683, LOC104095684, LOC104095689, LOC104095748, LOC104095753, LOC104095766, LOC104095767, LOC104095778, LOC104095786, LOC104095806, LOC104095822, LOC104095847, LOC104095848, LOC104095872, LOC104095877, LOC104095880, LOC104095910, LOC104095918, LOC104095929, LOC104096010, LOC104096070,
LOC104096087, LOC104096090, LOC104096130, LOC104096163, LOC104096207, LOC104096253, LOC104096280, LOC104096314, LOC104096388, LOC104096392, LOC104096393, LOC104096426, LOC104096435, LOC104096444, LOC104096451, LOC104096460, LOC104096510, LOC104096524, LOC104096525, LOC104096537, LOC104096545, LOC104096549, LOC104096550, LOC104096571, LOC104096577,
LOC104096589, LOC104096620, LOC104096657, LOC104096675, LOC104096690, LOC104096709, LOC104096713, LOC104096729, LOC104096738, LOC104096744, LOC104096780, LOC104096790, LOC104096805, LOC104096832, LOC104096839, LOC104096849, LOC104096878, LOC104096884, LOC104096932, LOC104096933, LOC104096934, LOC104097010, LOC104097018, LOC104097019, LOC104097034,
LOC104097053, LOC104097077, LOC104097101, LOC104097105, LOC104097118, LOC104097119, LOC104097139, LOC104097170, LOC104097178, LOC104097212, LOC104097224, LOC104097260, LOC104097262, LOC104097265, LOC104097279, LOC104097298, LOC104097309, LOC104097342, LOC104097361, LOC104097365, LOC104097372, LOC104097373, LOC104097381, LOC104097449, LOC104097468,
LOC104097485, LOC104097514, LOC104097532, LOC104097562, LOC104097564, LOC104097568, LOC104097592, LOC104097619, LOC104097620, LOC104097635, LOC104097637, LOC104097638, LOC104097647, LOC104097649, LOC104097685, LOC104097697, LOC104097712, LOC104097714, LOC104097748, LOC104097775, LOC104097808, LOC104097812, LOC104097815, LOC104097869, LOC104097870,
LOC104097878, LOC104097921, LOC104097935, LOC104097959, LOC104097960, LOC104097961, LOC104097963, LOC104098001, LOC104098045, LOC104098063, LOC104098083, LOC104098092, LOC104098097, LOC104098109, LOC104098168, LOC104098216, LOC104098219, LOC104098236, LOC104098254, LOC104098290, LOC104098305, LOC104098431, LOC104098432, LOC104098435, LOC104098436,
LOC104098438, LOC104098444, LOC104098460, LOC104098462, LOC104098471, LOC104098510, LOC104098545, LOC104098555, LOC104098568, LOC104098619, LOC104098637, LOC104098642, LOC104098644, LOC104098658, LOC104098663, LOC104098687, LOC104098689, LOC104098730, LOC104098771, LOC104098788, LOC104098855, LOC104098859, LOC104098905, LOC104098910, LOC104098911,
LOC104098928, LOC104098983, LOC104098989, LOC104099009, LOC104099013, LOC104099025, LOC104099047, LOC104099059, LOC104099094, LOC104099108, LOC104099159, LOC104099174, LOC104099183, LOC104099202, LOC104099213, LOC104099250, LOC104099371, LOC104099374, LOC104099378, LOC104099381, LOC104099389, LOC104099392, LOC104099408, LOC104099411, LOC104099439,
LOC104099442, LOC104099444, LOC104099451, LOC104099477, LOC104099496, LOC104099525, LOC104099541, LOC104099544, LOC104099559, LOC104099569, LOC104099622, LOC104099624, LOC104099716, LOC104099727, LOC104099760, LOC104099792, LOC104099803, LOC104099818, LOC104099839, LOC104099892, LOC104099906, LOC104099910, LOC104099943, LOC104099976, LOC104099980,
LOC104100005, LOC104100025, LOC104100033, LOC104100034, LOC104100042, LOC104100056, LOC104100073, LOC104100075, LOC104100081, LOC104100112, LOC104100137, LOC104100150, LOC104100196, LOC104100198, LOC104100200, LOC104100206, LOC104100266, LOC104100269, LOC104100289, LOC104100310, LOC104100328, LOC104100331, LOC104100336, LOC104100354, LOC104100360,
LOC104100361, LOC104100365, LOC104100418, LOC104100471, LOC104100472, LOC104100497, LOC104100556, LOC104100625, LOC104100654, LOC104100725, LOC104100727, LOC104100729, LOC104100732, LOC104100757, LOC104100763, LOC104100772, LOC104100776, LOC104100801, LOC104100815, LOC104100862, LOC104100884, LOC104100886, LOC104100895, LOC104100922, LOC104100941,
LOC104100942, LOC104100986, LOC104100993, LOC104101023, LOC104101083, LOC104101112, LOC104101124, LOC104101141, LOC104101153, LOC104101174, LOC104101177, LOC104101185, LOC104101189, LOC104101205, LOC104101255, LOC104101258, LOC104101304, LOC104101314, LOC104101374, LOC104101381, LOC104101399, LOC104101407, LOC104101454, LOC104101473, LOC104101486,
LOC104101507, LOC104101508, LOC104101510, LOC104101514, LOC104101531, LOC104101552, LOC104101562, LOC104101563, LOC104101643, LOC104101667, LOC104101668, LOC104101678, LOC104101696, LOC104101697, LOC104101729, LOC104101787, LOC104101799, LOC104101819, LOC104101898, LOC104101927, LOC104101937, LOC104102011, LOC104102052, LOC104102058, LOC104102067,
LOC104102077, LOC104102088, LOC104102092, LOC104102096, LOC104102098, LOC104102101, LOC104102127, LOC104102137, LOC104102138, LOC104102139, LOC104102153, LOC104102168, LOC104102187, LOC104102204, LOC104102212, LOC104102225, LOC104102250, LOC104102277, LOC104102281, LOC104102307, LOC104102340, LOC104102379, LOC104102383, LOC104102412, LOC104102422,
LOC104102465, LOC104102477, LOC104102510, LOC104102519, LOC104102569, LOC104102570, LOC104102572, LOC104102616, LOC104102706, LOC104102712, LOC104102720, LOC104102758, LOC104102787, LOC104102804, LOC104102811, LOC104102835, LOC104102886, LOC104102919, LOC104102933, LOC104102956, LOC104102957, LOC104102967, LOC104103001, LOC104103026, LOC104103027,
LOC104103029, LOC104103037, LOC104103056, LOC104103063, LOC104103078, LOC104103087, LOC104103095, LOC104103140, LOC104103153, LOC104103176, LOC104103182, LOC104103189, LOC104103209, LOC104103215, LOC104103233, LOC104103251, LOC104103267, LOC104103273, LOC104103281, LOC104103296, LOC104103303, LOC104103322, LOC104103335, LOC104103418, LOC104103425,
LOC104103430, LOC104103440, LOC104103445, LOC104103456, LOC104103478, LOC104103499, LOC104103539, LOC104103604, LOC104103617, LOC104103637, LOC104103659, LOC104103671, LOC104103687, LOC104103688, LOC104103690, LOC104103694, LOC104103696, LOC104103701, LOC104103712, LOC104103720, LOC104103750, LOC104103764, LOC104103776, LOC104103785, LOC104103794,
LOC104103802, LOC104103826, LOC104103864, LOC104103891, LOC104103905, LOC104103910, LOC104103945, LOC104103971, LOC104103994, LOC104104014, LOC104104017, LOC104104028, LOC104104058, LOC104104077, LOC104104090, LOC104104134, LOC104104147, LOC104104158, LOC104104159, LOC104104201, LOC104104210, LOC104104211, LOC104104213, LOC104104228, LOC104104232,
LOC104104249, LOC104104283, LOC104104290, LOC104104309, LOC104104333, LOC104104421, LOC104104424, LOC104104445, LOC104104459, LOC104104469, LOC104104494, LOC104104514, LOC104104540, LOC104104593, LOC104104621, LOC104104642, LOC104104647, LOC104104651, LOC104104652, LOC104104674, LOC104104681, LOC104104722, LOC104104731, LOC104104740, LOC104104781,
LOC104104802, LOC104104819, LOC104104821, LOC104104845, LOC104104902, LOC104104912, LOC104104917, LOC104104944, LOC104104976, LOC104105046, LOC104105048, LOC104105135, LOC104105182, LOC104105208, LOC104105215, LOC104105238, LOC104105263, LOC104105266, LOC104105268, LOC104105309, LOC104105344, LOC104105375, LOC104105408, LOC104105439, LOC104105444,
LOC104105471, LOC104105473, LOC104105476, LOC104105480, LOC104105484, LOC104105505, LOC104105585, LOC104105622, LOC104105623, LOC104105635, LOC104105647, LOC104105700, LOC104105714, LOC104105748, LOC104105767, LOC104105818, LOC104105820, LOC104105829, LOC104105830, LOC104105834, LOC104105840, LOC104105859, LOC104105875, LOC104105941, LOC104105946,
LOC104106026, LOC104106032, LOC104106076, LOC104106092, LOC104106100, LOC104106121, LOC104106155, LOC104106166, LOC104106196, LOC104106247, LOC104106266, LOC104106288, LOC104106312, LOC104106314, LOC104106320, LOC104106325, LOC104106329, LOC104106334, LOC104106379, LOC104106384, LOC104106386, LOC104106406, LOC104106418, LOC104106427, LOC104106466,
LOC104106475, LOC104106489, LOC104106491, LOC104106510, LOC104106543, LOC104106560, LOC104106563, LOC104106574, LOC104106592, LOC104106604, LOC104106669, LOC104106786, LOC104106787, LOC104106822, LOC104106866, LOC104106900, LOC104106913, LOC104106945, LOC104106973, LOC104106993, LOC104106996, LOC104107027, LOC104107028, LOC104107095, LOC104107104,
LOC104107137, LOC104107142, LOC104107153, LOC104107173, LOC104107192, LOC104107197, LOC104107220, LOC104107237, LOC104107240, LOC104107255, LOC104107261, LOC104107306, LOC104107313, LOC104107326, LOC104107329, LOC104107356, LOC104107424, LOC104107457, LOC104107469, LOC104107471, LOC104107501, LOC104107528, LOC104107539, LOC104107547, LOC104107548,
LOC104107593, LOC104107636, LOC104107656, LOC104107672, LOC104107679, LOC104107681, LOC104107684, LOC104107686, LOC104107701, LOC104107704, LOC104107726, LOC104107756, LOC104107758, LOC104107778, LOC104107785, LOC104107824, LOC104107840, LOC104107854, LOC104107875, LOC104107877, LOC104107921, LOC104107940, LOC104107984, LOC104107990, LOC104107996,
LOC104108003, LOC104108024, LOC104108052, LOC104108058, LOC104108066, LOC104108088, LOC104108106, LOC104108124, LOC104108136, LOC104108185, LOC104108217, LOC104108218, LOC104108223, LOC104108248, LOC104108254, LOC104108346, LOC104108377, LOC104108382, LOC104108397, LOC104108464, LOC104108479, LOC104108487, LOC104108523, LOC104108531, LOC104108536,
LOC104108558, LOC104108575, LOC104108617, LOC104108618, LOC104108668, LOC104108688, LOC104108692, LOC104108700, LOC104108711, LOC104108729, LOC104108770, LOC104108812, LOC104108815, LOC104108827, LOC104108835, LOC104108843, LOC104108855, LOC104108868, LOC104108877, LOC104108882, LOC104108892, LOC104108899, LOC104108951, LOC104108958, LOC104108965,
LOC104109030, LOC104109041, LOC104109058, LOC104109102, LOC104109122, LOC104109128, LOC104109141, LOC104109162, LOC104109169, LOC104109220, LOC104109237, LOC104109275, LOC104109276, LOC104109283, LOC104109320, LOC104109330, LOC104109392, LOC104109435, LOC104109442, LOC104109448, LOC104109455, LOC104109469, LOC104109471, LOC104109475, LOC104109509,
LOC104109515, LOC104109518, LOC104109519, LOC104109523, LOC104109528, LOC104109532, LOC104109556, LOC104109561, LOC104109598, LOC104109618, LOC104109650, LOC104109669, LOC104109674, LOC104109702, LOC104109707, LOC104109711, LOC104109722, LOC104109735, LOC104109737, LOC104109749, LOC104109775, LOC104109802, LOC104109837, LOC104109910, LOC104109952,
LOC104109984, LOC104110003, LOC104110008, LOC104110034, LOC104110060, LOC104110091, LOC104110097, LOC104110148, LOC104110167, LOC104110176, LOC104110199, LOC104110206, LOC104110238, LOC104110268, LOC104110273, LOC104110294, LOC104110303, LOC104110304, LOC104110306, LOC104110310, LOC104110312, LOC104110316, LOC104110334, LOC104110364, LOC104110407,
LOC104110411, LOC104110436, LOC104110455, LOC104110464, LOC104110480, LOC104110489, LOC104110495, LOC104110496, LOC104110515, LOC104110526, LOC104110538, LOC104110543, LOC104110552, LOC104110606, LOC104110607, LOC104110610, LOC104110643, LOC104110647, LOC104110649, LOC104110663, LOC104110697, LOC104110699, LOC104110712, LOC104110790, LOC104110820,
LOC104110841, LOC104110868, LOC104110919, LOC104110940, LOC104110974, LOC104110975, LOC104110980, LOC104110992, LOC104111059, LOC104111078, LOC104111084, LOC104111093, LOC104111094, LOC104111105, LOC104111119, LOC104111168, LOC104111174, LOC104111198, LOC104111200, LOC104111207, LOC104111216, LOC104111253, LOC104111254, LOC104111278, LOC104111279,
LOC104111281, LOC104111283, LOC104111299, LOC104111430, LOC104111457, LOC104111512, LOC104111538, LOC104111565, LOC104111587, LOC104111599, LOC104111607, LOC104111624, LOC104111627, LOC104111636, LOC104111670, LOC104111688, LOC104111720, LOC104111773, LOC104111798, LOC104111813, LOC104111863, LOC104111887, LOC104111908, LOC104111922, LOC104111925,
LOC104111932, LOC104111948, LOC104111962, LOC104112017, LOC104112026, LOC104112038, LOC104112050, LOC104112092, LOC104112129, LOC104112137, LOC104112169, LOC104112176, LOC104112259, LOC104112321, LOC104112374, LOC104112376, LOC104112413, LOC104112444, LOC104112447, LOC104112454, LOC104112499, LOC104112500, LOC104112503, LOC104112539, LOC104112549,
LOC104112573, LOC104112593, LOC104112642, LOC104112750, LOC104112755, LOC104112773, LOC104112781, LOC104112801, LOC104112827, LOC104112857, LOC104112859, LOC104112908, LOC104112930, LOC104112948, LOC104113011, LOC104113090, LOC104113094, LOC104113153, LOC104113154, LOC104113156, LOC104113172, LOC104113174, LOC104113193, LOC104113203, LOC104113295,
LOC104113313, LOC104113373, LOC104113402, LOC104113436, LOC104113476, LOC104113511, LOC104113538, LOC104113543, LOC104113552, LOC104113572, LOC104113580, LOC104113594, LOC104113595, LOC104113641, LOC104113660, LOC104113712, LOC104113723, LOC104113732, LOC104113733, LOC104113738, LOC104113739, LOC104113743, LOC104113765, LOC104113790, LOC104113834,
LOC104113838, LOC104113839, LOC104113851, LOC104113887, LOC104113901, LOC104113916, LOC104113925, LOC104114005, LOC104114007, LOC104114019, LOC104114058, LOC104114062, LOC104114064, LOC104114090, LOC104114092, LOC104114145, LOC104114154, LOC104114199, LOC104114203, LOC104114214, LOC104114251, LOC104114305, LOC104114312, LOC104114351, LOC104114362,
LOC104114406, LOC104114468, LOC104114499, LOC104114524, LOC104114535, LOC104114549, LOC104114552, LOC104114572, LOC104114584, LOC104114620, LOC104114648, LOC104114659, LOC104114678, LOC104114743, LOC104114747, LOC104114755, LOC104114758, LOC104114760, LOC104114778, LOC104114804, LOC104114811, LOC104114816, LOC104114857, LOC104114961, LOC104115041,
LOC104115056, LOC104115059, LOC104115068, LOC104115090, LOC104115091, LOC104115143, LOC104115144, LOC104115219, LOC104115223, LOC104115225, LOC104115254, LOC104115255, LOC104115389, LOC104115514, LOC104115521, LOC104115546, LOC104115549, LOC104115603, LOC104115638, LOC104115651, LOC104115683, LOC104115686, LOC104115734, LOC104115741, LOC104115743,
LOC104115745, LOC104115750, LOC104115763, LOC104115788, LOC104115790, LOC104115796, LOC104115876, LOC104115882, LOC104115914, LOC104115950, LOC104115988, LOC104116042, LOC104116086, LOC104116094, LOC104116103, LOC104116122, LOC104116138, LOC104116145, LOC104116161, LOC104116201, LOC104116213, LOC104116233, LOC104116315, LOC104116316, LOC104116334,
LOC104116468, LOC104116472, LOC104116490, LOC104116505, LOC104116512, LOC104116519, LOC104116527, LOC104116579, LOC104116580, LOC104116636, LOC104116648, LOC104116671, LOC104116680, LOC104116744, LOC104116749, LOC104116772, LOC104116820, LOC104116872, LOC104116877, LOC104116880, LOC104116911, LOC104116919, LOC104116927, LOC104116938, LOC104116939,
LOC104116971, LOC104116993, LOC104116994, LOC104117000, LOC104117022, LOC104117028, LOC104117065, LOC104117078, LOC104117079, LOC104117105, LOC104117112, LOC104117119, LOC104117135, LOC104117140, LOC104117160, LOC104117164, LOC104117188, LOC104117259, LOC104117265, LOC104117279, LOC104117301, LOC104117389, LOC104117394, LOC104117399, LOC104117420,
LOC104117428, LOC104117444, LOC104117464, LOC104117483, LOC104117501, LOC104117549, LOC104117556, LOC104117578, LOC104117583, LOC104117620, LOC104117627, LOC104117641, LOC104117644, LOC104117659, LOC104117670, LOC104117691, LOC104117713, LOC104117726, LOC104117748, LOC104117768, LOC104117775, LOC104117804, LOC104117820, LOC104117877, LOC104117881,
LOC104117893, LOC104117897, LOC104117908, LOC104117950, LOC104117985, LOC104118006, LOC104118027, LOC104118030, LOC104118105, LOC104118109, LOC104118115, LOC104118204, LOC104118206, LOC104118241, LOC104118247, LOC104118251, LOC104118256, LOC104118290, LOC104118292, LOC104118308, LOC104118311, LOC104118345, LOC104118351, LOC104118398, LOC104118402,
LOC104118413, LOC104118437, LOC104118439, LOC104118471, LOC104118559, LOC104118593, LOC104118609, LOC104118641, LOC104118650, LOC104118660, LOC104118663, LOC104118683, LOC104118688, LOC104118696, LOC104118704, LOC104118707, LOC104118753, LOC104118798, LOC104118806, LOC104118847, LOC104118865, LOC104118871, LOC104118873, LOC104118918, LOC104118922,
LOC104118961, LOC104118965, LOC104118974, LOC104118975, LOC104118990, LOC104119002, LOC104119030, LOC104119043, LOC104119046, LOC104119061, LOC104119065, LOC104119069, LOC104119078, LOC104119086, LOC104119098, LOC104119142, LOC104119146, LOC104119171, LOC104119184, LOC104119194, LOC104119196, LOC104119213, LOC104119234, LOC104119255, LOC104119284,
LOC104119302, LOC104119325, LOC104119327, LOC104119331, LOC104119334, LOC104119343, LOC104119353, LOC104119364, LOC104119406, LOC104119416, LOC104119427, LOC104119458, LOC104119518, LOC104119554, LOC104119555, LOC104119588, LOC104119605, LOC104119687, LOC104119696, LOC104119721, LOC104119737, LOC104119769, LOC104119777, LOC104119827, LOC104119828,
LOC104119853, LOC104119854, LOC104119879, LOC104119880, LOC104119897, LOC104119912, LOC104119926, LOC104119948, LOC104119960, LOC104119970, LOC104119977, LOC104119982, LOC104120014, LOC104120028, LOC104120030, LOC104120053, LOC104120055, LOC104120067, LOC104120101, LOC104120118, LOC104120186, LOC104120189, LOC104120203, LOC104120210, LOC104120214,
LOC104120215, LOC104120226, LOC104120243, LOC104120245, LOC104120253, LOC104120271, LOC104120287, LOC104120288, LOC104120291, LOC104120300, LOC104120306, LOC104120318, LOC104120345, LOC104120380, LOC104120390, LOC104120393, LOC104120421, LOC104120425, LOC104120428, LOC104120448, LOC104120467, LOC104120489, LOC104120509, LOC104120542, LOC104120549,
LOC104120597, LOC104120621, LOC104120644, LOC104120685, LOC104120702, LOC104120748, LOC104120815, LOC104120838, LOC104120862, LOC104120875, LOC104120881, LOC104120948, LOC104120961, LOC104120971, LOC104120979, LOC104120987, LOC104120989, LOC104120993, LOC104121039, LOC104121078, LOC104121091, LOC104121103, LOC104121114, LOC104121124, LOC104121127,
LOC104121156, LOC104121161, LOC104121175, LOC104121216, LOC104121217, LOC104121228, LOC104121239, LOC104121244, LOC104121290, LOC104121296, LOC104121314, LOC104121351, LOC104121353, LOC104121401, LOC104121413, LOC104121420, LOC104121447, LOC104121449, LOC104121453, LOC104121500, LOC104121514, LOC104121522, LOC104121524, LOC104121559, LOC104121585,
LOC104121622, LOC104121626, NitoCp084, NitoCp105, rpl22, rpoA, rps19, rrn16, rrn23, TRNAE-CUC, TRNAG-CCC, TRNAG-UCC, TRNAH-GUG, TRNAI-AAU, TRNAI-UAU, TRNAK-CUU, TRNAK-UUU, TRNAL-AAG, TRNAL-CAA, TRNAL-UAA, TRNAM-CAU, TRNAN-GUU, TRNAP-AGG, TRNAQ-UUG, TRNAR-CCU,
TRNAR-UCG, TRNAS-AGA, TRNAV-AAC, TRNAY-GUA
